Organism: Tepidimonas fonticaldi. Proteins placed by automatic annotation (unreviewed entries).

Sub-pathway: propanoate from L-threonine
Step 1 of 4: threonine ammonia-lyase (EC 4.3.1.19); L-serine ammonia-lyase (EC 4.3.1.17). Genes: A9O67_01315 (A0A1A6DXN5)
  L-threonine = 2-oxobutanoate + NH4(+) [RHEA:22108]
  L-serine = pyruvate + NH4(+) [RHEA:19169]

Pathway: L-threonine degradation via propanoate pathway (amino-acid degradation) in Tepidimonas fonticaldi.
